Target: Ifit3b
Organism: Mus musculus (translated from human by orthology)
Evidence: text mining, prediction, high-throughput screens or automatic expansion of pathway diagrams; not curated as such by hand
Identifier: E9PV48

Text-mined or predicted regulation:
Transcription factors without a cited paper, each regulates transcription of Ifit3b: Ebf1, Nfkb1 [ENCODE-proximal]; Hnf4a, Runx1 [PAZAR, DoRothEA confidence D]; Irf2 [HOCOMOCO, JASPAR, ReMap, DoRothEA confidence C]; Zfp644 [ReMap, DoRothEA confidence D]